Phosphatidylethanolamine biosynthesis in Sulfuricurvum kujiense DSM 16994

Class: Phospholipid metabolism. Proteins placed by automatic annotation (unreviewed entries).

Other members. Genes: Sulku_1571 (E4U046)
